Carbon fixation in photosynthetic organisms - Actinomyces massiliensis
KEGG pathway amas00710
Organism: Actinomyces massiliensis (Prokaryotes > Bacteria > Actinomycetota > Actinomyces)
Genes are placed on KEGG's reference pathway by orthology. The organism may not use every step.
Class: Metabolism > Energy metabolism

Reductive pentose phosphate cycle (Calvin cycle) (module M00165, partly present):
(1) CO2 + D-Ribulose 1,5-bisphosphate => 3-Phospho-D-glycerate. Reaction R00024. No gene is listed for this step.
(2) 3-Phospho-D-glycerate => 3-Phospho-D-glyceroyl phosphate. ATP + 3-Phospho-D-glycerate <=> ADP + 3-Phospho-D-glyceroyl phosphate (R01512, EC 2.7.2.3). Catalysed by phosphoglycerate kinase: QU670_08315.
(3) 3-Phospho-D-glyceroyl phosphate => D-Glyceraldehyde 3-phosphate. D-Glyceraldehyde 3-phosphate + Orthophosphate + NAD+ <=> 3-Phospho-D-glyceroyl phosphate + NADH + H+ (R01061, EC 1.2.1.12). Catalysed by glyceraldehyde 3-phosphate dehydrogenase (phosphorylating): gap (QU670_08310).
(4) D-Glyceraldehyde 3-phosphate <=> Glycerone phosphate (R01015, EC 5.3.1.1). Catalysed by triosephosphate isomerase (TIM): tpiA (QU670_08320).
(5) D-Glyceraldehyde 3-phosphate + Glycerone phosphate => D-Fructose 1,6-bisphosphate. D-Fructose 1,6-bisphosphate <=> Glycerone phosphate + D-Glyceraldehyde 3-phosphate (R01068, EC 4.1.2.13). Catalysed by fructose-bisphosphate aldolase, class I: QU670_00575; fructose-bisphosphate aldolase, class II: fbaA (QU670_01835), QU670_12780.
(6) D-Fructose 1,6-bisphosphate => D-Fructose 6-phosphate. Reaction R00762. No gene is listed for this step.
(7) D-Fructose 6-phosphate + D-Glyceraldehyde 3-phosphate <=> D-Erythrose 4-phosphate + D-Xylulose 5-phosphate (R01067, EC 2.2.1.1). Catalysed by transketolase: QU670_00225, QU670_00230, tkt (QU670_03135).
(8) D-Erythrose 4-phosphate + Glycerone phosphate => Sedoheptulose 1,7-bisphosphate. Sedoheptulose 1,7-bisphosphate <=> Glycerone phosphate + D-Erythrose 4-phosphate (R01829, EC 4.1.2.13). Catalysed by fructose-bisphosphate aldolase, class I: QU670_00575; fructose-bisphosphate aldolase, class II: fbaA, QU670_12780.
(9) From the product of step 7: D-Erythrose 4-phosphate + D-Fructose 6-phosphate => Sedoheptulose 7-phosphate + D-Glyceraldehyde 3-phosphate. Reaction R08575. No gene is listed for this step.
(10) From the product of step 8: Sedoheptulose 1,7-bisphosphate => Sedoheptulose 7-phosphate. Reaction R01845. No gene is listed for this step.
(11) Sedoheptulose 7-phosphate + D-Glyceraldehyde 3-phosphate <=> D-Ribose 5-phosphate + D-Xylulose 5-phosphate (R01641, EC 2.2.1.1). Catalysed by transketolase: QU670_00225, QU670_00230, tkt.
(12) D-Ribose 5-phosphate <=> D-Ribulose 5-phosphate (R01056, EC 5.3.1.6). Catalysed by ribose 5-phosphate isomerase B: QU670_04745, QU670_12060.
(13) From the product of step 11: D-Xylulose 5-phosphate => D-Ribulose 5-phosphate. D-Ribulose 5-phosphate <=> D-Xylulose 5-phosphate (R01529, EC 5.1.3.1). Catalysed by ribulose-phosphate 3-epimerase: rpe (QU670_08670).
(14) D-Ribulose 5-phosphate => D-Ribulose 1,5-bisphosphate. Reaction R01523. No gene is listed for this step.

Further reactions:
- Oxaloacetate => (S)-Malate. (S)-Malate + NAD+ <=> Oxaloacetate + NADH + H+ (R00342, EC 1.1.1.37). Catalysed by malate dehydrogenase: QU670_10210.
- Pyruvate => Phosphoenolpyruvate. ATP + Pyruvate + Orthophosphate <=> AMP + Phosphoenolpyruvate + Diphosphate (R00206, EC 2.7.9.1). Catalysed by pyruvate, orthophosphate dikinase: ppdK (QU670_02570).
